Cell cycle organisation > mitosis and meiosis > sister chromatid separation > spindle assembly checkpoint machinery > checkpoint protein (MAD1)
Malus domestica, MapMan bin assignment (PLAZA 5.0)

Identifier: 13.3.4.5.3
Parent bin: Cell cycle organisation > mitosis and meiosis > sister chromatid separation > spindle assembly checkpoint machinery

Genes assigned to this bin (2):
- MD08G1248100
- MD15G1442900
